A KEGG organism pathway
Organism: Monopterus albus (swamp eel) (Eukaryotes > Animals > Fishes > other Teleostei)
Projected from a reference pathway through KEGG orthologs, so not all of it need apply to this organism.

Interactions and regulation (reference wiring, genes placed by orthology)
- egfra/109953264 [EGFR] activates grb2b.
- sos1/sos2 binds grb2b.
- kras/109958833 [KRAS] binds grb2b.
- kras/109958833 [KRAS] activates braf.
- braf phosphorylates map2k1.
- map2k1 phosphorylates mapk1/mapk3.
- mapk1/mapk3 phosphorylates etsrp/ets1.
- mapk1/mapk3 inhibits etv7/etv6.

Genes
- spire2 (109951859): spire [K02098]
- spire1a (109963939): spire [K02098]
- spire1b (109966643): spire [K02098]
- piwil2 (109954762): piwi-like protein 2 [K02156]
- piwil1 (109954789): LOW QUALITY PROTEIN: piwi-like protein 1 [K02156]
- fmn2a (109959060): formin-2-like isoform X1 [K02184]
- fmn2b (109966682): formin-2 [K02184]
- notch1b (109959118): Notch 1 [K02599]
- notch1a (109972338): Notch 1 [K02599]
- 109956779: cytoplasmic polyadenylation element-binding protein 4-like [K02602]
- cpeb3 (109959178): cytoplasmic polyadenylation element-binding protein 3 isoform X1 [K02602]
- cpeb4b (109960028): cytoplasmic polyadenylation element-binding protein 4 isoform X1 [K02602]
- cpeb2 (109962034): LOW QUALITY PROTEIN: cytoplasmic polyadenylation element-binding protein 2 [K02602]
- cpeb1b (109963346): cytoplasmic polyadenylation element-binding protein 1 isoform X1 [K02602]
- etsrp (109953186): C-ets-1 [K02678]
- ets1 (109960335): C-ets-1 [K02678]
- sos1 (109971796): son of sevenless homolog 1 [K03099]
- sos2 (109973380): LOW QUALITY PROTEIN: son of sevenless homolog 2 [K03099]
- etv7 (109969526): ETS translocation variant 6/7 [K03211]
- etv6 (109971119): ETS translocation variant 6/7 [K03211]
- 109953264: melanoma receptor tyrosine-protein kinase-like [K04361; EC 2.7.10.1]
- egfra (109955384): LOW QUALITY PROTEIN: epidermal growth factor receptor-like [K04361; EC 2.7.10.1]
- grb2b (109973503): growth factor receptor-bound protein 2 [K04364]
- braf (109964703): serine/threonine-protein kinase B-raf isoform X1 [K04365; EC 2.7.11.1]
- map2k1 (109971216): dual specificity mitogen-activated protein kinase kinase 1 [K04368; EC 2.7.12.2]
- mapk1 (109951143): mitogen-activated protein kinase 1 [K04371; EC 2.7.11.24]
- mapk3 (109958888): mitogen-activated protein kinase 1-like [K04371; EC 2.7.11.24]
- 109958833: GTPase HRas-like [K07827]
- kras (109970760): GTPase KRas isoform X1 [K07827]
- notch2 (109973052): Notch 2 [K20994]
- notch3 (109965910): neurogenic locus notch homolog protein 2-like [K20995]

Name of this pathway: Dorso-ventral axis formation - Monopterus albus (swamp eel)
KEGG pathway malb04320
Class: Organismal Systems > Development and regeneration
